A KEGG organism pathway
Organism: Mycolicibacterium fallax (Prokaryotes > Bacteria > Actinomycetota > Mycolicibacterium)
Derived from the reference map by orthology, which does not show that the pathway is active here.

[Reaction sequence 1 (genes listed for only part of it)]
1) GTP => 2,5-Diamino-6-(5-phospho-D-ribosylamino)pyrimidin-4(3H)-one. GTP + 4 H2O <=> Formate + 2,5-Diamino-6-(5-phospho-D-ribosylamino)pyrimidin-4(3H)-one + 2 Orthophosphate (R00425, EC 3.5.4.25). Catalysed by 3,4-dihydroxy 2-butanone 4-phosphate synthase / GTP cyclohydrolase II: ribAB (MFAL_06060).
2) 2,5-Diamino-6-(5-phospho-D-ribosylamino)pyrimidin-4(3H)-one => 5-Amino-6-(5'-phosphoribosylamino)uracil. 2,5-Diamino-6-(5-phospho-D-ribosylamino)pyrimidin-4(3H)-one + H2O <=> 5-Amino-6-(5'-phosphoribosylamino)uracil + Ammonia (R03459, EC 3.5.4.26). Catalysed by diaminohydroxyphosphoribosylaminopyrimidine deaminase / 5-amino-6-(5-phosphoribosylamino)uracil reductase: ribD (MFAL_06020).
3) 5-Amino-6-(5'-phosphoribosylamino)uracil => 5-Amino-6-(5'-phospho-D-ribitylamino)uracil. 5-Amino-6-(5'-phospho-D-ribitylamino)uracil + NADP+ <=> 5-Amino-6-(5'-phosphoribosylamino)uracil + NADPH + H+ (R03458, EC 1.1.1.193). Catalysed by diaminohydroxyphosphoribosylaminopyrimidine deaminase / 5-amino-6-(5-phosphoribosylamino)uracil reductase: ribD.
4) 5-Amino-6-(5'-phospho-D-ribitylamino)uracil => 5-Amino-6-(1-D-ribitylamino)uracil. Reaction R07280. No gene is listed for this step.
5) New starting compound: D-Ribulose 5-phosphate => L-3,4-Dihydroxybutan-2-one 4-phosphate. D-Ribulose 5-phosphate <=> L-3,4-Dihydroxybutan-2-one 4-phosphate + Formate (R07281, EC 4.1.99.12). Catalysed by 3,4-dihydroxy 2-butanone 4-phosphate synthase / GTP cyclohydrolase II: ribAB.
6) 5-Amino-6-(1-D-ribitylamino)uracil + L-3,4-Dihydroxybutan-2-one 4-phosphate => 6,7-Dimethyl-8-(D-ribityl)lumazine. 5-Amino-6-(1-D-ribitylamino)uracil + L-3,4-Dihydroxybutan-2-one 4-phosphate <=> 6,7-Dimethyl-8-(D-ribityl)lumazine + 2 H2O + Orthophosphate (R04457, EC 2.5.1.78). Catalysed by 6,7-dimethyl-8-ribityllumazine synthase: ribH (MFAL_06070).
7) 6,7-Dimethyl-8-(D-ribityl)lumazine => Riboflavin. 2 6,7-Dimethyl-8-(D-ribityl)lumazine <=> Riboflavin + 5-Amino-6-(1-D-ribitylamino)uracil (R00066, EC 2.5.1.9). Catalysed by riboflavin synthase: ribE (MFAL_06050).
8) Riboflavin => FMN. ATP + Riboflavin <=> ADP + FMN (R00549, EC 2.7.1.26). Catalysed by riboflavin kinase / FMN adenylyltransferase: ribF (MFAL_03600).
9) FMN => FAD. ATP + FMN <=> Diphosphate + FAD (R00161, EC 2.7.7.2). Catalysed by riboflavin kinase / FMN adenylyltransferase: ribF.

[Further reactions]
Reduced FMN => Dimethylbenzimidazole. Reduced FMN + Oxygen <=> Dimethylbenzimidazole + D-Erythrose 4-phosphate + H2O (R09083, EC 1.13.11.79). Catalysed by 5,6-dimethylbenzimidazole synthase: bluB (MFAL_30020).
FMN => Reduced FMN. Reduced FMN + NADP+ <=> FMN + NADPH + H+ (R05706, EC 1.5.1.38). Catalysed by FMN reductase: MFAL_01470.

This pathway is Riboflavin metabolism - Mycolicibacterium fallax.
KEGG pathway mfx00740
Class: Metabolism > Metabolism of cofactors and vitamins
